D-gluconate degradation in Eulacestoma nigropectus

Class: Carbohydrate acid metabolism. Proteins placed by automatic annotation (unreviewed entries).

Member: gluconokinase (EC 2.7.1.12). Genes: Idnk (EULNIG_R13640, A0A7K8CTT4)
  D-gluconate + ATP = 6-phospho-D-gluconate + ADP + H(+) [RHEA:19433]
